A KEGG organism pathway
Organism: Acinetobacter chinensis (Prokaryotes > Bacteria > other Gammaproteobacteria > Acinetobacter)
The steps and any description are KEGG's general ones. This genome's genes are matched to them by orthology.

Genes:
- recJ (CDG60_17305): single-stranded-DNA-specific exonuclease RecJ [K07462; EC 3.1.-.-]
- ssb (CDG60_17115): single-stranded DNA-binding protein [K03111]
- recF (CDG60_00755): DNA replication/repair protein RecF [K03629]
- recO (CDG60_06950): DNA repair protein RecO [K03584]
- recR (CDG60_09990): recombination protein RecR [K06187]
- recA (CDG60_10170): recombinase RecA [K03553]
- CDG60_14920: DNA polymerase I [K02335; EC 2.7.7.7]
- ruvA (CDG60_06710): Holliday junction branch migration protein RuvA [K03550]
- ruvB (CDG60_06705): Holliday junction branch migration DNA helicase RuvB [K03551; EC 5.6.2.4]
- ruvC (CDG60_10640): crossover junction endodeoxyribonuclease RuvC [K01159; EC 3.1.21.10]
- recG (CDG60_16085): ATP-dependent DNA helicase RecG [K03655; EC 5.6.2.4]
- CDG60_02655: exonuclease V subunit beta [K03582; EC 3.1.11.5]
- CDG60_02650: exonuclease V subunit gamma [K03583; EC 3.1.11.5]
- recD (CDG60_02660): exodeoxyribonuclease V subunit alpha [K03581; EC 3.1.11.5]
- CDG60_11250: DNA polymerase III subunit alpha [K02337; EC 2.7.7.7]
- CDG60_00750: DNA polymerase III subunit beta [K02338; EC 2.7.7.7]
- CDG60_10835: DNA polymerase III subunit gamma/tau [K02343; EC 2.7.7.7]
- holA (CDG60_15240): DNA polymerase III subunit delta [K02340; EC 2.7.7.7]
- CDG60_10360: DNA polymerase III subunit delta' [K02341; EC 2.7.7.7]
- CDG60_06045: DNA polymerase III subunit epsilon [K14159; EC 3.1.26.4, 2.7.7.7]
- CDG60_01980: DNA polymerase III subunit chi [K02339; EC 2.7.7.7]
- CDG60_02725: primosomal protein N' [K04066; EC 5.6.2.4]

The pathway described above: Homologous recombination - Acinetobacter chinensis
KEGG pathway achi03440
Class: Genetic Information Processing > Replication and repair
